(R)-mevalonate degradation in Weissella koreensis

Class: Metabolic intermediate metabolism. Proteins placed by automatic annotation (unreviewed entries).

Sub-pathway: (S)-3-hydroxy-3-methylglutaryl-CoA from (R)-mevalonate
Step 1 of 1: hydroxymethylglutaryl-CoA reductase (EC 1.1.1.88). Genes: FY536_03960 (A0A7H1MLZ3)
  (R)-mevalonate + 2 NAD(+) + CoA = (3S)-3-hydroxy-3-methylglutaryl-CoA + 2 NADH + 2 H(+) [RHEA:14833]
